Organism: Oryctolagus cuniculus. Proteins placed by automatic annotation (unreviewed entries).

Member: glycogen(starch) synthase (EC 2.4.1.11). Genes: GYS1 (G1SCF0), GYS2 (G1U9R5)
  [(1->4)-alpha-D-glucosyl](n) + UDP-alpha-D-glucose = [(1->4)-alpha-D-glucosyl](n+1) + UDP + H(+) [RHEA:18549]
Member: UTP--glucose-1-phosphate uridylyltransferase (EC 2.7.7.9). Genes: UGP2 (G1TI71), ENSOCUG00000007852.3 (A0A5F9C4F4)
  alpha-D-glucose 1-phosphate + UTP + H(+) = UDP-alpha-D-glucose + diphosphate [RHEA:19889]

Pathway: glycogen biosynthesis (glycan biosynthesis) in Oryctolagus cuniculus.
